D-glucarate degradation in Amycolatopsis sulphurea

Class: Carbohydrate acid metabolism. Proteins placed by automatic annotation (unreviewed entries).

Sub-pathway: 2,5-dioxopentanoate from D-glucarate
Step 2 of 2: 5-dehydro-4-deoxyglucarate dehydratase (EC 4.2.1.41). Genes: ATK36_5076 (A0A2A9FGJ1)
  5-dehydro-4-deoxy-D-glucarate + H(+) = 2,5-dioxopentanoate + CO2 + H2O [RHEA:24608]
